Alpha-ribazole biosynthesis in Herminiimonas arsenicoxydans

Class: Nucleoside biosynthesis. Proteins placed by automatic annotation (unreviewed entries).

Sub-pathway: alpha-ribazole from 5,6-dimethylbenzimidazole
Step 1 of 2: nicotinate-nucleotide--dimethylbenzimidazole phosphoribosyltransferase (EC 2.4.2.21). Genes: cobT (HEAR0954, A4G3Q0)
  5,6-dimethylbenzimidazole + nicotinate beta-D-ribonucleotide = alpha-ribazole 5'-phosphate + nicotinate + H(+) [RHEA:11196]
